# Ascorbate and aldarate metabolism - Staphylococcus haemolyticus JCSC1435
KEGG pathway sha00053
Organism: Staphylococcus haemolyticus JCSC1435 (Prokaryotes > Bacteria > Bacilli > Staphylococcus)
The steps and any description are KEGG's general ones. This genome's genes are matched to them by orthology.
Class: Metabolism > Carbohydrate metabolism

Reactions
beta-D-Glucuronoside => D-Glucuronate. H2O + beta-D-Glucuronoside <=> D-Glucuronate + Alcohol (R01478, EC 3.2.1.31). Catalysed by beta-glucuronidase: SH2645.
D-Glucuronolactone <=> D-Glucarate. D-Glucuronolactone + NAD+ + 2 H2O <=> D-Glucarate + NADH + H+ (R02957, EC 1.2.1.3). Catalysed by aldehyde dehydrogenase (NAD+): unnamed protein product (SH0913), aldA (SH0547).
2,5-Dioxopentanoate <=> 2-Oxoglutarate. 2,5-Dioxopentanoate + NADP+ + H2O <=> 2-Oxoglutarate + NADPH + H+ (R00264, EC 1.2.1.3). Catalysed by aldehyde dehydrogenase (NAD+): unnamed protein product, aldA.
